# Ascorbate and aldarate metabolism - Shinella sumterensis
KEGG pathway ssum00053
Organism: Shinella sumterensis (Prokaryotes > Bacteria > Alphaproteobacteria > Shinella)
Derived from the reference map by orthology, which does not show that the pathway is active here.
Class: Metabolism > Carbohydrate metabolism

## Reactions
- UDP-glucose => UDP-glucuronate. UDP-glucose + H2O + 2 NAD+ <=> UDP-glucuronate + 2 NADH + 2 H+ (R00286, EC 1.1.1.22). Catalysed by UDPglucose 6-dehydrogenase: Q9314_09900.
- L-Galactose => L-Galactono-1,4-lactone. L-Galactose + NAD+ <=> L-Galactono-1,4-lactone + NADH + H+ (R07675, EC 1.1.1.122). Catalysed by D-threo-aldose 1-dehydrogenase: Q9314_10515.
- D-Glucuronolactone <=> D-Glucarate. D-Glucuronolactone + NAD+ + 2 H2O <=> D-Glucarate + NADH + H+ (R02957, EC 1.2.1.3). Catalysed by aldehyde dehydrogenase (NAD+): Q9314_19020, Q9314_19125, Q9314_20685, Q9314_23440, Q9314_25460, Q9314_25640, Q9314_27155.
- 2,5-Dioxopentanoate <=> 2-Oxoglutarate. 2,5-Dioxopentanoate + NADP+ + H2O <=> 2-Oxoglutarate + NADPH + H+ (R00264, EC 1.2.1.26, 1.2.1.3). Catalysed by aldehyde dehydrogenase (NAD+): Q9314_19020, Q9314_19125, Q9314_20685, Q9314_23440, Q9314_25460, Q9314_25640, Q9314_27155; 2,5-dioxopentanoate dehydrogenase: Q9314_09895.
- D-Galacturonate => D-Galactaro-1,5-lactone. D-Galacturonate + NAD+ <=> D-Galactaro-1,5-lactone + NADH + H+ (R10841, EC 1.1.1.203). Catalysed by uronate dehydrogenase: Q9314_23710.
- L-Arabinonate <=> 2-Dehydro-3-deoxy-L-arabinonate. L-Arabinonate <=> 2-Dehydro-3-deoxy-L-arabinonate + H2O (R02522, EC 4.2.1.25). Catalysed by L-arabonate dehydrase: araD (Q9314_15885).
- 3-Dehydro-L-gulonate => 3-Dehydro-L-gulonate 6-phosphate. 3-Dehydro-L-gulonate + ATP <=> 3-Dehydro-L-gulonate 6-phosphate + ADP (R07127, EC 2.7.1.53). Catalysed by L-xylulokinase: Q9314_21795, Q9314_22180, Q9314_26825.
